A KEGG organism pathway
Organism: Chanodichthys erythropterus (predatory carp) (Eukaryotes > Animals > Fishes > Cypriniformes)
Derived from the reference map by orthology, which does not show that the pathway is active here.

Genes
* pold1 (137017474): DNA polymerase delta catalytic subunit [K02327; EC 2.7.7.7]
* pold2 (137027259): DNA polymerase delta subunit 2 [K02328]
* ssbp1 (137024226): single-stranded DNA-binding protein, mitochondrial [K03111]
* pold3 (137012491): DNA polymerase delta subunit 3 [K03504]
* pold4 (137031619): DNA polymerase delta subunit 4 isoform X1 [K03505]
* pcna (137029482): proliferating cell nuclear antigen [K04802]
* rpa1 (137004143): replication protein A 70 kDa DNA-binding subunit [K07466]
* mlh1 (137020439): DNA mismatch repair protein MLH1 [K08734]
* msh2 (137007512): DNA mismatch repair protein MSH2 [K08735]
* msh3 (137034542): DNA mismatch repair protein MSH3 [K08736]
* msh6 (137020302): DNA mismatch repair protein MSH6 [K08737]
* mlh3 (137009277): DNA mismatch repair protein MLH3 [K08739]
* rpa2 (137030027): replication protein A 32 kDa subunit [K10739]
* rpa3 (137002020): replication protein A 14 kDa subunit [K10740]
* exo1 (137006902): exonuclease 1 [K10746; EC 3.1.-.-]
* lig1 (137002814): DNA ligase 1 [K10747; EC 6.5.1.1, 6.5.1.6, 6.5.1.7]
* rfc1 (137031837): replication factor C subunit 1 [K10754]
* rfc2 (137012856): replication factor C subunit 2 [K10755]
* rfc4 (137020927): replication factor C subunit 4 [K10755]
* rfc3 (137029590): replication factor C subunit 3 [K10756]
* rfc5 (137034707): replication factor C subunit 5 [K10756]
* pms2 (137007479): DNA mismatch repair protein PMS2 [K10858]

Name of this pathway: Mismatch repair - Chanodichthys erythropterus (predatory carp)
KEGG pathway cery03430
Class: Genetic Information Processing > Replication and repair
